Bacterial secretion system - Klebsiella quasipneumoniae
KEGG pathway kqu03070
Organism: Klebsiella quasipneumoniae (Prokaryotes > Bacteria > Enterobacteria > Klebsiella)
The steps and any description are KEGG's general ones. This genome's genes are matched to them by orthology.
Class: Environmental Information Processing > Membrane transport

[Genes]
AVR78_01095: outer membrane channel protein TolC [K12340]
AVR78_09035: type II secretion system protein GspD [K02453]
AVR78_09060: pullulanase [K02465]
AVR78_09040: type II secretion system protein GspC [K02452]
AVR78_09025: type II secretion system protein GspF [K02455]
AVR78_09020: type II secretion system protein GspG [K02456]
AVR78_09015: type II secretion system protein GspH [K02457]
AVR78_09010: type II secretion system protein GspI [K02458]
AVR78_09005: type II secretion system protein GspJ [K02459]
AVR78_09000: pullulanase [K02460]
AVR78_08995: type II secretion system protein GspL [K02461]
AVR78_08990: general secretion pathway protein GspM [K02462]
AVR78_09030: type II secretion system protein GspE [K02454; EC 7.4.2.8]
AVR78_08980: prepilin peptidase [K02464; EC 3.4.23.43, 2.1.1.-]
AVR78_10165: protein-export membrane protein SecD [K03072]
AVR78_10170: protein-export membrane protein SecF [K03074]
AVR78_05650: preprotein translocase subunit SecE [K03073]
AVR78_01780: preprotein translocase subunit SecG [K03075]
AVR78_02335: preprotein translocase subunit SecY [K03076]
AVR78_10160: preprotein translocase subunit YajC [K03210]
AVR78_04420: membrane protein insertase YidC [K03217]
AVR78_08725: preprotein translocase subunit SecA [K03070; EC 7.4.2.8]
AVR78_08720: SecA regulator SecM [K13301]
AVR78_02990: signal recognition particle-docking protein FtsY [K03110]
AVR78_03680: protein-export chaperone SecB [K03071]
AVR78_24250: signal recognition particle protein [K03106; EC 3.6.5.4]
AVR78_05515: Sec-independent protein translocase TatA [K03116]
AVR78_05520: twin arginine-targeting protein translocase TatB [K03117]
AVR78_05525: twin arginine-targeting protein translocase TatC [K03118]
tatE (AVR78_11970): Sec-independent protein translocase TatE [K03425]
